Tyrosine metabolism - Paraperibacillus esterisolvens
KEGG pathway pest00350
Organism: Paraperibacillus esterisolvens (Prokaryotes > Bacteria > Bacilli > Paraperibacillus)
Genes are placed on KEGG's reference pathway by orthology. The organism may not use every step.
Only part of this genome's gene assignments is listed here.
Class: Metabolism > Amino acid metabolism

Reactions:
* L-Tyrosine <=> 3-(4-Hydroxyphenyl)pyruvate. L-Tyrosine + 2-Oxoglutarate <=> 3-(4-Hydroxyphenyl)pyruvate + L-Glutamate (R00734, EC 2.6.1.9). Catalysed by histidinol-phosphate aminotransferase: hisC (V1501_13725).
* 4-Hydroxyphenylacetate => 3,4-Dihydroxyphenylacetate. 4-Hydroxyphenylacetate + Oxygen + NADH + H+ <=> 3,4-Dihydroxyphenylacetate + NAD+ + H2O (R02698, EC 1.14.14.9). Catalysed by 4-hydroxyphenylacetate 3-monooxygenase: hpaB (V1501_14250).
* Succinate semialdehyde => Succinate. Succinate semialdehyde + NAD+ + H2O <=> Succinate + NADH + H+ (R00713, EC 1.2.1.16). Catalysed by succinate-semialdehyde dehydrogenase / glutarate-semialdehyde dehydrogenase: V1501_03435.
* Succinate semialdehyde => Succinate. Succinate semialdehyde + NADP+ + H2O <=> Succinate + NADPH + H+ (R00714, EC 1.2.1.16, 1.2.1.79). Catalysed by succinate-semialdehyde dehydrogenase / glutarate-semialdehyde dehydrogenase: V1501_03435.
* 3-Hydroxyphenylacetate => 3,4-Dihydroxyphenylacetate. 3-Hydroxyphenylacetate + Oxygen + NADH + H+ <=> 3,4-Dihydroxyphenylacetate + NAD+ + H2O (R03299, EC 1.14.14.9). Catalysed by 4-hydroxyphenylacetate 3-monooxygenase: hpaB.
* 3,4-Dihydroxyphenylethyleneglycol <=> 3,4-Dihydroxymandelaldehyde. 3,4-Dihydroxyphenylethyleneglycol + NAD+ <=> 3,4-Dihydroxymandelaldehyde + NADH + H+ (R04880, EC 1.1.1.1). Catalysed by S-(hydroxymethyl)glutathione dehydrogenase / alcohol dehydrogenase: V1501_21180.
